# Vitamin B6 metabolism - Rhodospirillum centenum
KEGG pathway rce00750
Organism: Rhodospirillum centenum (Prokaryotes > Bacteria > Alphaproteobacteria > Rhodospirillum)
Derived from the reference map by orthology, which does not show that the pathway is active here.
Class: Metabolism > Metabolism of cofactors and vitamins

Pyridoxal phosphate biosynthesis, erythrose-4P => pyridoxal-P (module M00124, partly present)
(1) D-Erythrose 4-phosphate <=> 4-Phospho-D-erythronate. Reaction R01825. No gene is listed for this step.
(2) 4-Phospho-D-erythronate <=> 2-Oxo-3-hydroxy-4-phosphobutanoate. Reaction R04210. No gene is listed for this step.
(3) 2-Oxo-3-hydroxy-4-phosphobutanoate <=> O-Phospho-4-hydroxy-L-threonine. O-Phospho-4-hydroxy-L-threonine + 2-Oxoglutarate <=> 2-Oxo-3-hydroxy-4-phosphobutanoate + L-Glutamate (R05085, EC 2.6.1.52). Catalysed by phosphoserine aminotransferase: serC (RC1_1788).
(4) O-Phospho-4-hydroxy-L-threonine => 2-Amino-3-oxo-4-phosphonooxybutyrate. O-Phospho-4-hydroxy-L-threonine + NAD+ <=> 2-Amino-3-oxo-4-phosphonooxybutyrate + NADH + H+ (R05681, EC 1.1.1.262). Catalysed by 4-hydroxythreonine-4-phosphate dehydrogenase: pdxA (RC1_1562).
(5) 2-Amino-3-oxo-4-phosphonooxybutyrate => 3-Amino-2-oxopropyl phosphate. 2-Amino-3-oxo-4-phosphonooxybutyrate <=> 3-Amino-2-oxopropyl phosphate + CO2 (R07406, EC 1.1.1.262). Catalysed by 4-hydroxythreonine-4-phosphate dehydrogenase: pdxA.
(6) 3-Amino-2-oxopropyl phosphate => Pyridoxine phosphate. 3-Amino-2-oxopropyl phosphate + 1-Deoxy-D-xylulose 5-phosphate <=> Pyridoxine phosphate + Orthophosphate + 2 H2O (R05838, EC 2.6.99.2). Catalysed by pyridoxine 5-phosphate synthase: pdxJ (RC1_1497).
(7) Pyridoxine phosphate => Pyridoxal phosphate. Pyridoxine phosphate + Oxygen <=> Hydrogen peroxide + Pyridoxal phosphate (R00278, EC 1.4.3.5). Catalysed by pyridoxamine 5'-phosphate oxidase: pdxH (RC1_0584).

Further reactions
  O-Phospho-4-hydroxy-L-threonine => 4-Hydroxy-L-threonine. O-Phospho-4-hydroxy-L-threonine + H2O <=> 4-Hydroxy-L-threonine + Orthophosphate (R05086, EC 4.2.3.1). Catalysed by threonine synthase: thrC (RC1_3642).
  Pyridoxal => Pyridoxal phosphate. ATP + Pyridoxal <=> ADP + Pyridoxal phosphate (R00174, EC 2.7.1.35). Catalysed by pyridoxine kinase: pdxY (RC1_3931).
  Pyridoxine <=> Pyridoxal. Pyridoxine + Oxygen <=> Pyridoxal + Hydrogen peroxide (R01711, EC 1.4.3.5). Catalysed by pyridoxamine 5'-phosphate oxidase: pdxH.
  Pyridoxine => Pyridoxine phosphate. ATP + Pyridoxine <=> ADP + Pyridoxine phosphate (R01909, EC 2.7.1.35). Catalysed by pyridoxine kinase: pdxY.
  Pyridoxamine phosphate => Pyridoxal phosphate. Pyridoxamine phosphate + H2O + Oxygen <=> Pyridoxal phosphate + Ammonia + Hydrogen peroxide (R00277, EC 1.4.3.5). Catalysed by pyridoxamine 5'-phosphate oxidase: pdxH.
  Pyridoxamine <=> Pyridoxal. Pyridoxamine + H2O + Oxygen <=> Pyridoxal + Ammonia + Hydrogen peroxide (R01710, EC 1.4.3.5). Catalysed by pyridoxamine 5'-phosphate oxidase: pdxH.
  Pyridoxamine => Pyridoxamine phosphate. ATP + Pyridoxamine <=> ADP + Pyridoxamine phosphate (R02493, EC 2.7.1.35). Catalysed by pyridoxine kinase: pdxY.
